Organism: Ostreococcus lucimarinus
Source: MapMan bin assignment (Mercator4 X4, Ensembl Plants 39)

Genes assigned to this bin (2):
- OSTLU_27151 (ENT family transporter: nucleoside)
- OSTLU_29758 (ENT family transporter: nucleoside)

MapMan bin: Solute transport > carrier-mediated transport > ENT nucleoside transporter
Identifier: 24.2.17
Parent bin: Solute transport > carrier-mediated transport
